Phagosome - Kwoniella dejecticola
KEGG pathway kdj04145
Organism: Kwoniella dejecticola (Eukaryotes > Fungi > Basidiomycetes > Tremellomycetes)
Derived from the reference map by orthology, which does not show that the pathway is active here.
Class: Cellular Processes > Transport and catabolism

## Interactions and regulation (reference wiring, genes placed by orthology)
  Key: -> activation, -| inhibition, => induced expression, =| repressed expression, --- binding, -+- dissociation, ..> indirect effect, -/- lost interaction, ... state change.
  the complex of I303_106555/I303_107379 + I303_100682 --- the complex of I303_103653 + I303_101203
  I303_103653 --- I303_101203

## Genes
  I303_103704 (28967419): (RefSeq) uncharacterized protein [K00914; EC 2.7.1.137]
  I303_101012 (28964715): (RefSeq) uncharacterized protein [K00921; EC 2.7.1.150]
  I303_105137 (28969117): (RefSeq) uncharacterized protein [K00921; EC 2.7.1.150]
  I303_102023 (28965537): (RefSeq) uncharacterized protein [K01379; EC 3.4.23.5]
  I303_107834 (28971537): V-type H+-transporting ATPase subunit H [K02144]
  I303_108465 (28970911): (RefSeq) V-type proton ATPase catalytic subunit A [K02145; EC 7.1.2.2]
  I303_100247 (28963948): V-type H+-transporting ATPase subunit d [K02146]
  I303_107347 (28970450): V-type H+-transporting ATPase subunit B [K02147]
  I303_102937 (28966655): V-type H+-transporting ATPase subunit C [K02148]
  I303_105685 (28969406): V-type H+-transporting ATPase subunit D [K02149]
  I303_102752 (28966466): V-type H+-transporting ATPase subunit E [K02150]
  I303_106735 (28972321): V-type H+-transporting ATPase subunit F [K02151]
  I303_106355 (28972087): V-type H+-transporting ATPase subunit G [K02152]
  I303_104543 (28968178): V-type H+-transporting ATPase subunit e [K02153]
  I303_105001 (28969254): V-type H+-transporting ATPase subunit a [K02154]
  I303_100453 (28964152): V-type H+-transporting ATPase 16kDa proteolipid subunit [K02155]
  I303_104689 (28968030): V-type H+-transporting ATPase 16kDa proteolipid subunit [K02155]
  I303_102277 (28965282): V-type H+-transporting ATPase 21kDa proteolipid subunit [K03661]
  I303_101130 (28964835): Ras-related C3 botulinum toxin substrate 1 [K04392]
  I303_107593 (28971302): Ras-related C3 botulinum toxin substrate 1 [K04392]
  I303_105238 (28969013): dynactin 1 [K04648]
  I303_100126 (28963825): actin beta/gamma 1 [K05692]
  I303_104302 (90830108): protein transport protein SEC61 subunit gamma and related proteins [K07342]
  I303_103653 (28967373): tubulin alpha [K07374]
  I303_101203 (28964908): tubulin beta [K07375]
  I303_100682 (28964385): (RefSeq) uncharacterized protein [K07897; EC 3.6.5.2]
  I303_108215 (28971158): calnexin [K08054]
  I303_100613 (28964315): (RefSeq) uncharacterized protein [K08333; EC 2.7.11.1]
  I303_101216 (28964921): beclin [K08334]
  I303_106998 (28970098): ubiquitin-like protein ATG12 [K08336]
  I303_101707 (28965857): ubiquitin-like modifier-activating enzyme ATG7 [K08337]
  I303_101893 (28965670): autophagy-related protein 5 [K08339]
  I303_106436 (28972004): GABA(A) receptor-associated protein [K08341]
  I303_100822 (28964523): cysteine protease ATG4 [K08342; EC 3.4.22.-]
  I303_100699 (28964401): ubiquitin-like-conjugating enzyme ATG3 [K08343]
  I303_106621 (28971819): syntaxin 18 [K08492]
  I303_104441 (28968279): vesicle-associated membrane protein 7 [K08515]
  I303_105100 (28969154): vesicle transport protein SEC22 [K08517]
  I303_105574 (28968682): protein transport protein SEC61 subunit beta [K09481]
  I303_102809 (28966522): cation-dependent mannose-6-phosphate receptor [K10089]
  I303_106555 (28971887): dynein cytoplasmic 1 heavy chain [K10413]
  I303_107379 (28970482): dynein cytoplasmic 1 intermediate chain [K10415]
  I303_106430 (28972010): dynein light chain LC8-type [K10418]
  I303_102687 (28966402): dynactin 4 [K10426]
  I303_104652 (28968067): dynactin 5 [K10427]
  I303_103811 (28967529): dynactin 6 [K10428]
  I303_104048 (28967766): protein transport protein SEC61 subunit alpha [K10956]
  I303_105877 (28969598): hepatocyte growth factor-regulated tyrosine kinase substrate [K12182]
  I303_104316 (28968409): centractin [K16575]
  I303_108275 (28971097): actin-related protein 10 [K16576]
  I303_105972 (28969691): Rab5 GDP/GTP exchange factor [K20131]
  I303_105460 (28968798): vacuolar protein sorting-associated protein 11 [K20179]
  I303_103954 (28967670): vacuolar protein sorting-associated protein 16 [K20180]
  I303_102773 (28966486): vacuolar protein sorting-associated protein 18 [K20181]
  I303_108607 (28970767): vacuolar protein sorting-associated protein 33A [K20182]
  I303_102970 (28966688): Vam6/Vps39-like protein vacuolar protein sorting-associated protein 39 [K20183]
  I303_107129 (28970230): vacuolar protein sorting-associated protein 41 [K20184]
  I303_101977 (28965585): vacuolar fusion protein MON1 [K20195]
  I303_103939 (28967655): UV radiation resistance-associated gene protein [K21249]
  I303_101767 (28965796): NADPH oxidase 2 [K21421; EC 1.-.-.-]
